Organism: Duganella flavida. Proteins placed by automatic annotation (unreviewed entries).

Sub-pathway: succinate from succinyl-CoA (ligase route)
Step 1 of 1: succinate--CoA ligase (ADP-forming) (EC 6.2.1.5); succinate--CoA ligase (GDP-forming) (EC 6.2.1.4). Genes: sucD (GTP46_12395, A0A6L8KA09), sucC (GTP46_12400, A0A6L8KB06)
  succinate + ATP + CoA = succinyl-CoA + ADP + phosphate [RHEA:17661]
  GTP + succinate + CoA = succinyl-CoA + GDP + phosphate [RHEA:22120]

Sub-pathway: fumarate from succinate (eukaryal route)
Step 1 of 1: succinate dehydrogenase (EC 1.3.5.1). Genes: GTP46_22310 (A0A6L8KD80)
  a quinone + succinate = fumarate + a quinol [RHEA:40523]

Sub-pathway: (S)-malate from fumarate
Step 1 of 1: fumarate hydratase (EC 4.2.1.2). Genes: fumC (GTP46_18880, A0A6L8KB66)
  (S)-malate = fumarate + H2O [RHEA:12460]

Sub-pathway: oxaloacetate from (S)-malate (quinone route)
Step 1 of 1: malate dehydrogenase (quinone) (EC 1.1.5.4). Genes: mqo (GTP46_16375, A0A6L8KEM7)
  (S)-malate + a quinone = a quinol + oxaloacetate [RHEA:46012]

Sub-pathway: isocitrate from oxaloacetate
Step 1 of 2: citrate synthase (unknown stereospecificity) (EC 2.3.3.16); citrate (Si)-synthase (EC 2.3.3.1). Genes: gltA (GTP46_22295, A0A6L8KD28)
  oxaloacetate + acetyl-CoA + H2O = citrate + CoA + H(+) [RHEA:16845]
Step 1 of 2: citrate synthase (unknown stereospecificity) (EC 2.3.3.16); citrate (Si)-synthase (EC 2.3.3.1); 2-methylcitrate synthase (EC 2.3.3.5). Genes: prpC (GTP46_25275, A0A6L8KFR9)
  oxaloacetate + acetyl-CoA + H2O = citrate + CoA + H(+) [RHEA:16845]
  propanoyl-CoA + oxaloacetate + H2O = (2S,3S)-2-methylcitrate + CoA + H(+) [RHEA:23780]
Step 2 of 2: aconitate hydratase (EC 4.2.1.3). Genes: acnA (GTP46_22345, A0A6L8KD57)
  citrate = D-threo-isocitrate [RHEA:10336]
Step 2 of 2: aconitate hydratase (EC 4.2.1.3); 2-methylisocitrate dehydratase (EC 4.2.1.99). Genes: GTP46_16510 (A0A6L8KIA5)
  citrate = D-threo-isocitrate [RHEA:10336]
  (2S,3R)-3-hydroxybutane-1,2,3-tricarboxylate = 2-methyl-cis-aconitate + H2O [RHEA:17941]

Not placed at a step:
Other members. Genes: sdhD (GTP46_22315, A0A6L8KF95), GTP46_28310 (A0A6L8KHF5)

Pathway: tricarboxylic acid cycle (carbohydrate metabolism) in Duganella flavida.
